Organism: Proteus mirabilis HI4320. Proteins placed by automatic annotation (unreviewed entries).

Member: apolipoprotein N-acyltransferase (EC 2.3.1.269). Genes: cutE (PMI0443, B4EV24)
  N-terminal S-1,2-diacyl-sn-glyceryl-L-cysteinyl-[lipoprotein] + a glycerophospholipid = N-acyl-S-1,2-diacyl-sn-glyceryl-L-cysteinyl-[lipoprotein] + a 2-acyl-sn-glycero-3-phospholipid + H(+) [RHEA:48228]

Pathway: lipoprotein biosynthesis (N-acyl transfer) (protein modification) in Proteus mirabilis HI4320.
